EMBL GEMs Nocardia crassostreae NBRC 100342: Glutamate metabolism
Organism: Nocardia crassostreae NBRC 100342
4 reactions and 8 genes.
The model file names no subsystems; reactions are grouped by the subsystem or pathway that their identifiers have in BiGG, VMH, KEGG or MetaCyc, so a group may be only a fragment of its pathway.

1. Glutaminase, EC 6.3.5.5
   L-Glutamine + H2O => L-Glutamate + Ammonium  (cytosol)
   Genes: WP_067531223.1 or WP_084529497.1

2. Glutamate Decarboxylase, EC 4.1.1.15
   L-Glutamate + H+ => 4-Aminobutanoate + CO2  (cytosol)
   Genes: WP_067531225.1

3. Glutamate dehydrogenase  NAD, EC 1.4.1.4
   L-Glutamate + H2O + NAD+ => 2-Oxoglutarate + H+ + NADH + Ammonium  (cytosol)
   Genes: WP_067539003.1

4. Glutamate synthase (NADPH), EC 1.4.1.13
   2-Oxoglutarate + L-Glutamine + H+ + NADPH => 2 L-Glutamate + NADP+  (cytosol)
   Genes: (WP_067532155.1 and WP_067539488.1) or (WP_067532328.1 and WP_067532336.1)